Trehalose biosynthesis in Nonomuraea endophytica

Class: Glycan biosynthesis. Proteins placed by automatic annotation (unreviewed entries).

Member: trehalose-phosphatase (EC 3.1.3.12). Genes: HNR40_010711 (A0A7W8ENL2)
  alpha,alpha-trehalose 6-phosphate + H2O = alpha,alpha-trehalose + phosphate [RHEA:23420]
Other members. Genes: HNR40_005485 (A0A7W8A6M0)
